# Solute transport > carrier-mediated transport > BART superfamily > BASS family

Organism: Ostreococcus lucimarinus
Source: MapMan bin assignment (Mercator4 X4, Ensembl Plants 39)

Solute transport > carrier-mediated transport > BART superfamily > BASS family > BAT 2-keto acid transporter (2):
- OSTLU_12281 (BASS family transporter: sodium ion/bile acid)
- OSTLU_4131 (BASS family transporter: sodium ion/bile acid)

Solute transport > carrier-mediated transport > BART superfamily > BASS family > BASS small solute transporter (1):
OSTLU_3803

Identifier: 24.2.5.1
Parent bin: Solute transport > carrier-mediated transport > BART superfamily
Child terms with annotated genes: Solute transport > carrier-mediated transport > BART superfamily > BASS family > BAT 2-keto acid transporter (2); Solute transport > carrier-mediated transport > BART superfamily > BASS family > BASS small solute transporter (1)
